Organism: Polynucleobacter asymbioticus QLW-P1DMWA-1. Proteins placed by automatic annotation (unreviewed entries).

Other members. Genes: cobD (Pnuc_0522, A4SW78)

Pathway: adenosylcobalamin biosynthesis (cofactor biosynthesis) in Polynucleobacter asymbioticus QLW-P1DMWA-1.
